One subsystem of Hypericibacter-adhaerens (paromita98/RECONSTRUCTION-OF-GENOME-SCALE-METABOLIC-MODEL), a genome-scale metabolic model of Hypericibacter adhaerens: 38 reactions and 5 genes.

reaction | equation | compartment | EC | gene rule | PMID
Succinyl-CoA:acetyl-CoA C-acyltransferase | CoA + 3-Oxoadipyl-CoA => Acetyl-CoA + Succinyl-CoA | cytosol | 2.3.1.9, 2.3.1.16 | NZ_CP042582_1_4502391_4503671 or NZ_CP042582_1_4973085_4971922 | -
acetyl-CoA:propanoyl-CoA 2-C-acetyltransferase | Acetyl-CoA + Propionyl-CoA <=> CoA + 2-Methylacetoacetyl-CoA | cytosol | 2.3.1.9, 2.3.1.16 | NZ_CP042582_1_4502391_4503671 or NZ_CP042582_1_4973085_4971922 | -
butanoyl-CoA:acetyl-CoA C-butanoyltransferase | Acetyl-CoA + Butyryl-CoA <=> CoA + 3-Oxohexanoyl-CoA | cytosol | 2.3.1.9, 2.3.1.16 | NZ_CP042582_1_4502391_4503671 or NZ_CP042582_1_4973085_4971922 | -
(S)-Hydroxyhexanoyl-CoA:NAD+ oxidoreductase | NAD + (S)-Hydroxyhexanoyl-CoA <=> H+ + NADH + 3-Oxohexanoyl-CoA | cytosol | 1.1.1.35 | NZ_CP042582_1_2038860_2039690 or NZ_CP042582_1_4930486_4931340 | -
Octanoyl-CoA:acetyl-CoA C-acyltransferase | Acetyl-CoA + Octanoyl-CoA <=> CoA + 3-Oxodecanoyl-CoA | cytosol | 2.3.1.9, 2.3.1.16 | NZ_CP042582_1_4502391_4503671 or NZ_CP042582_1_4973085_4971922 | -
(S)-Hydroxydecanoyl-CoA:NAD+ oxidoreductase | NAD + (S)-Hydroxydecanoyl-CoA <=> H+ + NADH + 3-Oxodecanoyl-CoA | cytosol | 1.1.1.35 | NZ_CP042582_1_2038860_2039690 or NZ_CP042582_1_4930486_4931340 | -
myristoyl-CoA:acetylCoA C-myristoyltransferase | Acetyl-CoA + Myristoyl-CoA <=> CoA + 3-Oxopalmitoyl-CoA | cytosol | 2.3.1.9, 2.3.1.16 | NZ_CP042582_1_4502391_4503671 or NZ_CP042582_1_4973085_4971922 | -
(S)-3-Hydroxyhexadecanoyl-CoA:NAD+ oxidoreductase | NAD + (S)-3-Hydroxyhexadecanoyl-CoA <=> H+ + NADH + 3-Oxopalmitoyl-CoA | cytosol | 1.1.1.35 | NZ_CP042582_1_2038860_2039690 or NZ_CP042582_1_4930486_4931340 | -
Decanoyl-CoA:acetyl-CoA C-acyltransferase | Acetyl-CoA + Decanoyl-CoA <=> CoA + 3-Oxododecanoyl-CoA | cytosol | 2.3.1.9, 2.3.1.16 | NZ_CP042582_1_4502391_4503671 or NZ_CP042582_1_4973085_4971922 | -
(S)-3-Hydroxydodecanoyl-CoA:NAD+ oxidoreductase | NAD + (S)-3-Hydroxydodecanoyl-CoA <=> H+ + NADH + 3-Oxododecanoyl-CoA | cytosol | 1.1.1.35 | NZ_CP042582_1_2038860_2039690 or NZ_CP042582_1_4930486_4931340 | -
Hexanoyl-CoA:acetyl-CoA C-acyltransferase | Acetyl-CoA + Hexanoyl-CoA <=> CoA + 3-Oxooctanoyl-CoA | cytosol | 2.3.1.9, 2.3.1.16 | NZ_CP042582_1_4502391_4503671 or NZ_CP042582_1_4973085_4971922 | -
(S)-Hydroxyoctanoyl-CoA:NAD+ oxidoreductase | NAD + (S)-Hydroxyoctanoyl-CoA <=> H+ + NADH + 3-Oxooctanoyl-CoA | cytosol | 1.1.1.35 | NZ_CP042582_1_2038860_2039690 or NZ_CP042582_1_4930486_4931340 | -
rxn03796 | CoA + Benzoyl acetyl-CoA <=> H+ + Acetyl-CoA + Benzoyl-CoA | cytosol | 2.3.1.9, 2.3.1.16 | NZ_CP042582_1_4502391_4503671 or NZ_CP042582_1_4973085_4971922 | -
Acyl-CoA:acetyl-CoA C-acyltransferase | Acetyl-CoA + Acyl-CoA <=> CoA + 3-Oxoacyl-CoA | cytosol | 2.3.1.9, 2.3.1.16 | NZ_CP042582_1_4502391_4503671 or NZ_CP042582_1_4973085_4971922 | -
(3S)-3-Hydroxyacyl-CoA:NAD+ oxidoreductase | NAD + (S)-3-Hydroxyacyl-CoA <=> H+ + NADH + 3-Oxoacyl-CoA | cytosol | 1.1.1.35 | NZ_CP042582_1_2038860_2039690 or NZ_CP042582_1_4930486_4931340 | -
Lauroyl-CoA:acetyl-CoA C-acyltransferase | Acetyl-CoA + Lauroyl-CoA <=> CoA + 3-Oxotetradecanoyl-CoA | cytosol | 2.3.1.9, 2.3.1.16 | NZ_CP042582_1_4502391_4503671 or NZ_CP042582_1_4973085_4971922 | -
(S)-3-Hydroxytetradecanoyl-CoA:NAD+ oxidoreductase | H+ + NADH + 3-Oxotetradecanoyl-CoA => NAD + (S)-3-Hydroxytetradecanoyl-CoA | cytosol | 1.1.1.35 | NZ_CP042582_1_2038860_2039690 or NZ_CP042582_1_4930486_4931340 | -
rxn07681 | Acetyl-CoA + OPC6-CoA <=> CoA + 3-Oxo-OPC8-CoA | cytosol | 2.3.1.9, 2.3.1.16 | NZ_CP042582_1_4502391_4503671 or NZ_CP042582_1_4973085_4971922 | -
rxn07680 | NAD + 3-Hydroxy-OPC8-CoA <=> H+ + NADH + 3-Oxo-OPC8-CoA | cytosol | 1.1.1.35 | NZ_CP042582_1_2038860_2039690 or NZ_CP042582_1_4930486_4931340 | -
rxn07685 | Acetyl-CoA + OPC4-CoA <=> CoA + 3-Oxo-OPC6-CoA | cytosol | 2.3.1.9, 2.3.1.16 | NZ_CP042582_1_4502391_4503671 or NZ_CP042582_1_4973085_4971922 | -
rxn07684 | NAD + 3-Hydroxy-OPC6-CoA <=> H+ + NADH + 3-Oxo-OPC6-CoA | cytosol | 1.1.1.35 | NZ_CP042582_1_2038860_2039690 or NZ_CP042582_1_4930486_4931340 | -
rxn07689 | Acetyl-CoA + (+)-7-Isojasmonic acid CoA <=> CoA + 3-Oxo-OPC4-CoA | cytosol | 2.3.1.9, 2.3.1.16 | NZ_CP042582_1_4502391_4503671 or NZ_CP042582_1_4973085_4971922 | -
rxn07688 | NAD + 3-Hydroxy-OPC4-CoA <=> H+ + NADH + 3-Oxo-OPC4-CoA | cytosol | 1.1.1.35 | NZ_CP042582_1_2038860_2039690 or NZ_CP042582_1_4930486_4931340 | -
rxn07727 | Acetyl-CoA + (4Z,7Z,10Z,13Z,16Z,19Z)-Docosahexaenoyl-CoA <=> CoA + (6Z,9Z,12Z,15Z,18Z,21Z)-3-Oxotetracosahexa-6,9,12,15,18,21-enoyl-CoA | cytosol | 2.3.1.9, 2.3.1.16 | NZ_CP042582_1_4502391_4503671 or NZ_CP042582_1_4973085_4971922 | -
rxn07743 | Acetyl-CoA + (4Z,7Z,10Z,13Z,16Z)-Docosapentaenoyl-CoA <=> CoA + (6Z,9Z,12Z,15Z,18Z)-3-Oxotetracosapenta-6,9,12,15,18-enoyl-CoA | cytosol | 2.3.1.9, 2.3.1.16 | NZ_CP042582_1_4502391_4503671 or NZ_CP042582_1_4973085_4971922 | -
7-methyl-3-oxo-6-octenoyl-CoA:acetyl-CoA C-acyltransferase | CoA + 7-Methyl-3-oxo-6-octenoyl-CoA <=> Acetyl-CoA + 5-Methylhex-4-enoyl-CoA | cytosol | 2.3.1.9, 2.3.1.16 | NZ_CP042582_1_4502391_4503671 or NZ_CP042582_1_4973085_4971922 | -
3-methylcrotonyl-CoA:acetyl-CoA C-acyltransferase | CoA + 5-Methyl-3-oxo-4-hexenoyl-CoA <=> H+ + Acetyl-CoA + Dimethylacryloyl-CoA | cytosol | 2.3.1.9, 2.3.1.16 | NZ_CP042582_1_4502391_4503671 or NZ_CP042582_1_4973085_4971922 | -
(S)-3-Hydroxybutanoyl-CoA:NAD+ oxidoreductase | NAD + (S)-3-Hydroxybutyryl-CoA <=> H+ + NADH + Acetoacetyl-CoA | cytosol | 1.1.1.35 | NZ_CP042582_1_2038860_2039690 or NZ_CP042582_1_4930486_4931340 | -
3alpha,7alpha,24-trihydroxy-5beta-cholestanoyl-CoA:NAD+ oxidoreductase | NAD + 3alpha,7alpha,24-Trihydroxy-5beta-cholestanoyl-CoA <=> H+ + NADH + 3alpha,7alpha-Dihydroxy-5beta-24-oxocholestanoyl-CoA | cytosol | 1.1.1.35 | NZ_CP042582_1_2038860_2039690 or NZ_CP042582_1_4930486_4931340 | -
acetyl-CoA C-acyltransferase, putative / 3-ketoacyl-CoA thiolase, putative | CoA + 3alpha,7alpha-Dihydroxy-5beta-24-oxocholestanoyl-CoA => Propionyl-CoA + Chenodeoxyglycocholoyl-CoA | cytosol | 2.3.1.9, 2.3.1.16 | NZ_CP042582_1_4502391_4503671 or NZ_CP042582_1_4973085_4971922 | -
3alpha,7alpha,12alpha,24-tetrahydroxy-5beta-cholestanoyl-CoA:NAD+ oxidoreductase | NAD + 3alpha,7alpha,12alpha,24-Tetrahydroxy-5beta-cholestanoyl-CoA <=> H+ + NADH + 3alpha,7alpha,12alpha-Trihydroxy-5beta-24-oxocholestanoyl-CoA | cytosol | 1.1.1.35 | NZ_CP042582_1_2038860_2039690 or NZ_CP042582_1_4930486_4931340 | -
3alpha,7alpha,12alpha,24-tetrahydroxy-5beta-cholestanoyl-CoA:NAD+ oxidoreductase | NAD + (24R,25R)-3alpha,7alpha,12alpha,24-Tetrahydroxy-5beta-cholestan-26- oyl-CoA <=> H+ + NADH + 3alpha,7alpha,12alpha-Trihydroxy-5beta-24-oxocholestanoyl-CoA | cytosol | 1.1.1.35 | NZ_CP042582_1_2038860_2039690 or NZ_CP042582_1_4930486_4931340 | -
(3S)-3-Hydroxyacyl-CoA:NAD+ oxidoreductase | NAD + (Hydroxymethylphenyl)succinyl-CoA <=> H+ + NADH + Benzoylsuccinyl-CoA | cytosol | 1.1.1.35 | NZ_CP042582_1_2038860_2039690 or NZ_CP042582_1_4930486_4931340 | -
(S)-3-hydroxyacyl-CoA:NAD+ oxidoreductase | H+ + NADH + 3-Oxoadipyl-CoA => NAD + (3S)-3-Hydroxyadipyl-CoA | cytosol | 1.1.1.35 | NZ_CP042582_1_2038860_2039690 or NZ_CP042582_1_4930486_4931340 | -
3-hydroxy-5-methylhex-4-enoyl-CoA:NAD+ oxidoreductase | NAD + 3-Hydroxy-5-methylhex-4-enoyl-CoA <=> H+ + NADH + 5-Methyl-3-oxo-4-hexenoyl-CoA | cytosol | 1.1.1.35 | NZ_CP042582_1_2038860_2039690 or NZ_CP042582_1_4930486_4931340 | -
3-hydroxyacyl-CoA dehydrogenase (3-oxooctadecanoyl-CoA) | NAD + (S)-3-Hydroxyoctadecanoyl-CoA => H+ + NADH + 3-Oxostearoyl-CoA | cytosol | 1.1.1.35 | NZ_CP042582_1_2038860_2039690 or NZ_CP042582_1_4930486_4931340 | -
3-ketoacyl-CoA thiolase | CoA + 3-Oxostearoyl-CoA => H+ + Acetyl-CoA + Palmitoyl-CoA | cytosol | 2.3.1.9, 2.3.1.16 | NZ_CP042582_1_4502391_4503671 or NZ_CP042582_1_4973085_4971922 | -
3-Hydroxy-2-methylpropanoate:NAD+ oxidoreductase | NAD + (2R)-3-hydroxy-2-methylpropanoate <=> H+ + NADH + (2S)-2-methyl-3-oxopropanoate | cytosol | 1.1.1.35 | NZ_CP042582_1_2038860_2039690 or NZ_CP042582_1_3379405_3378527 or NZ_CP042582_1_4930486_4931340 | -

Subsystem: androstenedione degradation II (anaerobic)